OBART07G19930 targets
Oryza barthii, PlantRegMap

Method: promoter scan with the factor's binding motif, no further support

Genes with the motif in their promoter (430):
CYP-1, EPlOBAG00000000362, EPlOBAG00000000456, EPlOBAG00000000473, EPlOBAG00000000649, EPlOBAG00000001288, EPlOBAG00000001424, EPlOBAG00000001536, EPlOBAG00000001691, EPlOBAG00000001914, EPlOBAG00000001991, EPlOBAG00000002111, EPlOBAG00000002440, EPlOBAG00000002609, OBART01G01160, OBART01G01790, OBART01G05210, OBART01G05450, OBART01G05870, OBART01G06220, OBART01G08150, OBART01G09260, OBART01G11330, OBART01G13140, OBART01G16250,
OBART01G16300, OBART01G16810, OBART01G17540, OBART01G18150, OBART01G18400, OBART01G18750, OBART01G19790, OBART01G19930, OBART01G20230, OBART01G20960, OBART01G21110, OBART01G21340, OBART01G23340, OBART01G23610, OBART01G24610, OBART01G29360, OBART01G29390, OBART01G29780, OBART01G29920, OBART01G31530, OBART01G32260, OBART01G32290, OBART01G33650, OBART01G33760, OBART01G33800,
OBART01G34520, OBART01G35850, OBART01G37920, OBART01G38170, OBART01G39470, OBART01G39590, OBART01G39860, OBART01G39890, OBART01G40170, OBART01G40470, OBART01G41190, OBART01G41410, OBART01G41890, OBART01G43960, OBART01G43970, OBART01G45480, OBART02G00340, OBART02G00740, OBART02G01130, OBART02G01510, OBART02G01530, OBART02G01600, OBART02G03350, OBART02G03780, OBART02G07210,
OBART02G07870, OBART02G10730, OBART02G10740, OBART02G11490, OBART02G11980, OBART02G13980, OBART02G16730, OBART02G17800, OBART02G17900, OBART02G17980, OBART02G18410, OBART02G18440, OBART02G18790, OBART02G19850, OBART02G20100, OBART02G20700, OBART02G20830, OBART02G21520, OBART02G22210, OBART02G22550, OBART02G23390, OBART02G23460, OBART02G24370, OBART02G24900, OBART02G26250,
OBART02G26930, OBART02G28560, OBART02G30570, OBART02G30580, OBART02G30740, OBART02G31530, OBART02G33540, OBART02G34180, OBART02G35450, OBART02G36330, OBART02G36720, OBART02G37340, OBART02G37660, OBART02G38390, OBART03G00870, OBART03G02560, OBART03G03130, OBART03G03600, OBART03G04110, OBART03G05060, OBART03G05520, OBART03G06310, OBART03G06810, OBART03G06880, OBART03G07030,
OBART03G07420, OBART03G07970, OBART03G09550, OBART03G10710, OBART03G12310, OBART03G12350, OBART03G13030, OBART03G14880, OBART03G15000, OBART03G15590, OBART03G15790, OBART03G15890, OBART03G16490, OBART03G16910, OBART03G18160, OBART03G19960, OBART03G19980, OBART03G20110, OBART03G20220, OBART03G20670, OBART03G21490, OBART03G22440, OBART03G22610, OBART03G23850, OBART03G24680,
OBART03G24690, OBART03G24880, OBART03G26550, OBART03G27600, OBART03G27630, OBART03G28120, OBART03G28230, OBART03G28350, OBART03G28900, OBART03G29440, OBART03G32900, OBART03G32950, OBART03G33220, OBART03G33520, OBART03G33610, OBART03G34080, OBART03G34850, OBART03G34880, OBART03G35570, OBART03G36310, OBART03G36400, OBART03G37420, OBART03G38080, OBART03G38150, OBART03G39060,
OBART03G39600, OBART03G39640, OBART03G39750, OBART03G40370, OBART04G02980, OBART04G03770, OBART04G04340, OBART04G04710, OBART04G06560, OBART04G07000, OBART04G07620, OBART04G08200, OBART04G09950, OBART04G10420, OBART04G10550, OBART04G11420, OBART04G11490, OBART04G11610, OBART04G12660, OBART04G13230, OBART04G13690, OBART04G14540, OBART04G14740, OBART04G15480, OBART04G15510,
OBART04G15840, OBART04G16170, OBART04G16360, OBART04G18740, OBART04G19110, OBART04G19360, OBART04G19430, OBART04G19550, OBART04G19670, OBART04G21380, OBART04G24050, OBART04G25180, OBART04G25330, OBART04G26070, OBART04G26300, OBART04G26920, OBART04G27160, OBART04G28780, OBART04G29050, OBART04G29060, OBART04G29100, OBART04G29810, OBART05G01490, OBART05G01570, OBART05G01590,
OBART05G01690, OBART05G01790, OBART05G02130, OBART05G02620, OBART05G02970, OBART05G02980, OBART05G03210, OBART05G04360, OBART05G04370, OBART05G04640, OBART05G04670, OBART05G04790, OBART05G05020, OBART05G08300, OBART05G08920, OBART05G09770, OBART05G11200, OBART05G13960, OBART05G14590, OBART05G14850, OBART05G15270, OBART05G15510, OBART05G15550, OBART05G15560, OBART05G17160,
OBART05G17590, OBART05G21500, OBART05G21690, OBART05G22130, OBART05G22370, OBART05G24690, OBART05G24810, OBART05G25930, OBART05G26550, OBART05G27060, OBART05G27330, OBART06G02600, OBART06G05080, OBART06G05280, OBART06G05350, OBART06G06010, OBART06G07060, OBART06G08100, OBART06G09300, OBART06G09950, OBART06G12670, OBART06G12920, OBART06G13230, OBART06G13820, OBART06G14290,
OBART06G14840, OBART06G15800, OBART06G17160, OBART06G17670, OBART06G17990, OBART06G18700, OBART06G19320, OBART06G21350, OBART06G21740, OBART06G22070, OBART06G23460, OBART06G28040, OBART06G28300, OBART06G28340, OBART07G01100, OBART07G01400, OBART07G02090, OBART07G02910, OBART07G03060, OBART07G03180, OBART07G05180, OBART07G05300, OBART07G05630, OBART07G06730, OBART07G07800,
OBART07G08400, OBART07G10420, OBART07G10660, OBART07G11140, OBART07G12110, OBART07G13560, OBART07G14370, OBART07G15420, OBART07G15580, OBART07G17530, OBART07G18440, OBART07G21550, OBART07G22670, OBART07G25570, OBART07G26240, OBART07G26960, OBART08G01800, OBART08G03040, OBART08G03330, OBART08G04310, OBART08G04570, OBART08G05350, OBART08G05360, OBART08G06720, OBART08G07220,
OBART08G08040, OBART08G09430, OBART08G09440, OBART08G10670, OBART08G13080, OBART08G13280, OBART08G13720, OBART08G15830, OBART08G16000, OBART08G17040, OBART08G17580, OBART08G17650, OBART08G18240, OBART08G18580, OBART08G18590, OBART08G18780, OBART08G20780, OBART08G20830, OBART08G21050, OBART08G22600, OBART08G23450, OBART09G01820, OBART09G04070, OBART09G05920, OBART09G06660,
OBART09G07300, OBART09G07680, OBART09G08630, OBART09G11380, OBART09G11620, OBART09G12050, OBART09G12200, OBART09G12340, OBART09G13300, OBART09G13470, OBART09G14040, OBART09G15200, OBART09G15440, OBART09G16830, OBART09G16930, OBART09G16940, OBART09G17410, OBART09G18160, OBART09G19160, OBART09G19480, OBART10G01860, OBART10G03040, OBART10G04890, OBART10G06650, OBART10G06780,
OBART10G06790, OBART10G08830, OBART10G11570, OBART10G13240, OBART10G13540, OBART10G14010, OBART10G14250, OBART10G15080, OBART10G16260, OBART10G16900, OBART10G18820, OBART10G19090, OBART11G01900, OBART11G03660, OBART11G04520, OBART11G04970, OBART11G06400, OBART11G08560, OBART11G09690, OBART11G09970, OBART11G10160, OBART11G10690, OBART11G12460, OBART11G12970, OBART11G15780,
OBART11G18440, OBART11G18870, OBART11G18960, OBART11G19970, OBART11G20390, OBART11G20400, OBART11G20440, OBART11G21880, OBART11G22240, OBART11G23740, OBART11G23780, OBART12G04620, OBART12G05000, OBART12G05300, OBART12G05840, OBART12G06250, OBART12G07010, OBART12G07550, OBART12G07930, OBART12G08360, OBART12G10230, OBART12G10270, OBART12G14550, OBART12G15580, OBART12G16220,
OBART12G17000, OBART12G17010, OBART12G18540, OBART12G18810, OBART12G19590
